Organism: Selaginella moellendorffii
Source: MapMan bin assignment (PLAZA 5.0)

Genes assigned to this bin (1):
- SMO165G0108

MapMan bin: Protein homeostasis > ubiquitin-proteasome system > ubiquitin-fold protein conjugation > ubiquitin conjugation (ubiquitylation) > ubiquitin-ligase E3 activities > RING-domain E3 ligase activities > RING-H2-class ligase activities > ubiquitin protein ligase (RFI2)
Identifier: 19.2.2.1.4.3.3.6
Parent bin: Protein homeostasis > ubiquitin-proteasome system > ubiquitin-fold protein conjugation > ubiquitin conjugation (ubiquitylation) > ubiquitin-ligase E3 activities > RING-domain E3 ligase activities > RING-H2-class ligase activities
